Transport in Phyllobacterium sp. (part 2 of 2)
Subsystem of Phyllobacterium_sp__MAG_01__testmultiplegenomes_RAST_fbamodel_SEED_model (TheMEMOLab/SalmonMicrobialGenomeAtlas_SMGA), a genome-scale metabolic model of Phyllobacterium sp.. It holds 162 reactions and 294 genes.
The model file names no subsystems; reactions are grouped by the subsystem or pathway that their identifiers have in BiGG, VMH, KEGG or MetaCyc, so a group may be only a fragment of its pathway.

reaction | equation | compartment | EC | gene rule | PMID
rxn05594_c0: Isethionate transport via ABC system | H2O [cytosol_0] + ATP [cytosol_0] + Isethionate [extracellular_0] → ADP [cytosol_0] + Phosphate [cytosol_0] + H+ [cytosol_0] + Isethionate [cytosol_0] | several | - | (Phyllobacterium_sp._MAG_01__testmultiplegenomes.RAST.CDS.2487 and Phyllobacterium_sp._MAG_01__testmultiplegenomes.RAST.CDS.2485) or Phyllobacterium_sp._MAG_01__testmultiplegenomes.RAST.CDS.249 or Phyllobacterium_sp._MAG_01__testmultiplegenomes.RAST.CDS.250 | -
rxn05512_c0: butanesulfonate transport via ABC system | H2O [cytosol_0] + ATP [cytosol_0] + butanesulfonate [extracellular_0] → ADP [cytosol_0] + Phosphate [cytosol_0] + H+ [cytosol_0] + butanesulfonate [cytosol_0] | several | - | (Phyllobacterium_sp._MAG_01__testmultiplegenomes.RAST.CDS.2485 and Phyllobacterium_sp._MAG_01__testmultiplegenomes.RAST.CDS.2487) or Phyllobacterium_sp._MAG_01__testmultiplegenomes.RAST.CDS.249 or Phyllobacterium_sp._MAG_01__testmultiplegenomes.RAST.CDS.250 | -
rxn05181_c0: Glycine betaine transport via ABC system | H2O [cytosol_0] + ATP [cytosol_0] + BET [extracellular_0] → ADP [cytosol_0] + Phosphate [cytosol_0] + H+ [cytosol_0] + BET [cytosol_0] | several | 3.A.1.12.- | Phyllobacterium_sp._MAG_01__testmultiplegenomes.RAST.CDS.3706 or Phyllobacterium_sp._MAG_01__testmultiplegenomes.RAST.CDS.126 or Phyllobacterium_sp._MAG_01__testmultiplegenomes.RAST.CDS.3735 or Phyllobacterium_sp._MAG_01__testmultiplegenomes.RAST.CDS.3705 | -
rxn12851_c0: Gly-Try ABC transporters | H2O [cytosol_0] + ATP [cytosol_0] + Gly-Tyr [extracellular_0] → ADP [cytosol_0] + Phosphate [cytosol_0] + H+ [cytosol_0] + Gly-Tyr [cytosol_0] | several | 3.A.1.5.- | Phyllobacterium_sp._MAG_01__testmultiplegenomes.RAST.CDS.2902 or Phyllobacterium_sp._MAG_01__testmultiplegenomes.RAST.CDS.963 or (Phyllobacterium_sp._MAG_01__testmultiplegenomes.RAST.CDS.967 or Phyllobacterium_sp._MAG_01__testmultiplegenomes.RAST.CDS.1979) | -
rxn05153_c0: sulfate transporting ATPase | H2O [cytosol_0] + ATP [cytosol_0] + Sulfate [extracellular_0] → ADP [cytosol_0] + Phosphate [cytosol_0] + Sulfate [cytosol_0] + H+ [cytosol_0] | several | 3.6.3.25 | (Phyllobacterium_sp._MAG_01__testmultiplegenomes.RAST.CDS.1102 or Phyllobacterium_sp._MAG_01__testmultiplegenomes.RAST.CDS.4147) and (Phyllobacterium_sp._MAG_01__testmultiplegenomes.RAST.CDS.1101 or Phyllobacterium_sp._MAG_01__testmultiplegenomes.RAST.CDS.4148) and (Phyllobacterium_sp._MAG_01__testmultiplegenomes.RAST.CDS.4150 or Phyllobacterium_sp._MAG_01__testmultiplegenomes.RAST.CDS.1103 or Phyllobacterium_sp._MAG_01__testmultiplegenomes.RAST.CDS.1099) and (Phyllobacterium_sp._MAG_01__testmultiplegenomes.RAST.CDS.4149 or Phyllobacterium_sp._MAG_01__testmultiplegenomes.RAST.CDS.1100) | -
rxn05195_c0: ATP phosphohydrolase ferric ion transporting | H2O [cytosol_0] + ATP [cytosol_0] + fe3 [extracellular_0] → ADP [cytosol_0] + Phosphate [cytosol_0] + H+ [cytosol_0] + fe3 [cytosol_0] | several | 3.6.3.30, 7.2.2.e | unknown gene | -
rxn05165_c0: nonpolar amino acid transporting ATPase | H2O [cytosol_0] + ATP [cytosol_0] + L-Proline [extracellular_0] → ADP [cytosol_0] + Phosphate [cytosol_0] + H+ [cytosol_0] + L-Proline [cytosol_0] | several | 3.6.3.22 | Phyllobacterium_sp._MAG_01__testmultiplegenomes.RAST.CDS.3735 | -
rxn05638_c0: L-proline transport in via proton symport | H+ [extracellular_0] + L-Proline [extracellular_0] ⇌ H+ [cytosol_0] + L-Proline [cytosol_0] | several | - | unknown gene | -
rxn13892_c0: phosphonate transporting ATPase | H2O [cytosol_0] + ATP [cytosol_0] + Phosphonate [extracellular_0] → ADP [cytosol_0] + Phosphate [cytosol_0] + H+ [cytosol_0] + Phosphonate [cytosol_0] | several | 3.6.3.28, 7.3.2.2 | Phyllobacterium_sp._MAG_01__testmultiplegenomes.RAST.CDS.2499 | -
rxn05618_c0: manganese transport in via proton symport | Mn2+ [extracellular_0] + H+ [extracellular_0] → Mn2+ [cytosol_0] + H+ [cytosol_0] | several | 2.A.55.-.- | Phyllobacterium_sp._MAG_01__testmultiplegenomes.RAST.CDS.3972 | -
rxn08241_c0: cobalt (Co+2) transport via diffusion (extracellular to periplasm) | Co2+ [cytosol_0] ⇌ Co2+ [extracellular_0] | several | - | Phyllobacterium_sp._MAG_01__testmultiplegenomes.RAST.CDS.97 | -
rxn05613_c0: L-methionine S-oxide transport via ABC system | H2O [cytosol_0] + ATP [cytosol_0] + L-Methionine S-oxide [extracellular_0] → ADP [cytosol_0] + Phosphate [cytosol_0] + H+ [cytosol_0] + L-Methionine S-oxide [cytosol_0] | several | - | Phyllobacterium_sp._MAG_01__testmultiplegenomes.RAST.CDS.3703 and Phyllobacterium_sp._MAG_01__testmultiplegenomes.RAST.CDS.3701 | -
rxn08234_c0: chloride (Cl-1) transport via diffusion (extracellular to periplasm) | Cl- [cytosol_0] ⇌ Cl- [extracellular_0] | several | - | (Phyllobacterium_sp._MAG_01__testmultiplegenomes.RAST.CDS.953 or Phyllobacterium_sp._MAG_01__testmultiplegenomes.RAST.CDS.550) or (Phyllobacterium_sp._MAG_01__testmultiplegenomes.RAST.CDS.550 or Phyllobacterium_sp._MAG_01__testmultiplegenomes.RAST.CDS.953) | -
rxn08715_c0: Mercury (Hg+2) ABC transporter (periplasm) | H2O [cytosol_0] + ATP [cytosol_0] + Hg2+ [cytosol_0] → ADP [cytosol_0] + Phosphate [cytosol_0] + H+ [cytosol_0] + Hg2+ [extracellular_0] | several | - | Phyllobacterium_sp._MAG_01__testmultiplegenomes.RAST.CDS.2429 or Phyllobacterium_sp._MAG_01__testmultiplegenomes.RAST.CDS.3321 | -
rxn05544_c0: oligopeptide transporting ATPase | H2O [cytosol_0] + ATP [cytosol_0] + Ala-Leu [extracellular_0] → ADP [cytosol_0] + Phosphate [cytosol_0] + H+ [cytosol_0] + Ala-Leu [cytosol_0] | several | 3.6.3.23, 3.A.1.5.- | Phyllobacterium_sp._MAG_01__testmultiplegenomes.RAST.CDS.2902 or Phyllobacterium_sp._MAG_01__testmultiplegenomes.RAST.CDS.963 or (Phyllobacterium_sp._MAG_01__testmultiplegenomes.RAST.CDS.1979 or Phyllobacterium_sp._MAG_01__testmultiplegenomes.RAST.CDS.967) | -
rxn05603_c0: D-malate transport in via proton symport | H+ [extracellular_0] + D-Malate [extracellular_0] ⇌ H+ [cytosol_0] + D-Malate [cytosol_0] | several | - | Phyllobacterium_sp._MAG_01__testmultiplegenomes.RAST.CDS.332 | -
rxn05599_c0: cysteate transport via ABC system | H2O [cytosol_0] + ATP [cytosol_0] + L-Cysteate [extracellular_0] → ADP [cytosol_0] + Phosphate [cytosol_0] + H+ [cytosol_0] + L-Cysteate [cytosol_0] | several | - | Phyllobacterium_sp._MAG_01__testmultiplegenomes.RAST.CDS.2485 and Phyllobacterium_sp._MAG_01__testmultiplegenomes.RAST.CDS.2487 | -
rxn05537_c0: oligopeptide transporting ATPase | H2O [cytosol_0] + ATP [cytosol_0] + gly-asp-L [extracellular_0] → ADP [cytosol_0] + Phosphate [cytosol_0] + H+ [cytosol_0] + gly-asp-L [cytosol_0] | several | 3.6.3.23 | Phyllobacterium_sp._MAG_01__testmultiplegenomes.RAST.CDS.2902 or Phyllobacterium_sp._MAG_01__testmultiplegenomes.RAST.CDS.963 or (Phyllobacterium_sp._MAG_01__testmultiplegenomes.RAST.CDS.1979 or Phyllobacterium_sp._MAG_01__testmultiplegenomes.RAST.CDS.967) | -
rxn05154_c0: ATP phosphohydrolase polar amino acid importing | H2O [cytosol_0] + ATP [cytosol_0] + L-Arginine [extracellular_0] → ADP [cytosol_0] + Phosphate [cytosol_0] + L-Arginine [cytosol_0] + H+ [cytosol_0] | several | 3.6.3.21, 3.A.1.3.- | Phyllobacterium_sp._MAG_01__testmultiplegenomes.RAST.CDS.3720 | -
rxn05303_c0: ARGt2 | H+ [extracellular_0] + L-Arginine [extracellular_0] ⇌ L-Arginine [cytosol_0] + H+ [cytosol_0] | several | - | unknown gene | -
rxn05620_c0: MOPS transport via ABC system | H2O [cytosol_0] + ATP [cytosol_0] + MOPS [extracellular_0] → ADP [cytosol_0] + Phosphate [cytosol_0] + H+ [cytosol_0] + MOPS [cytosol_0] | several | - | Phyllobacterium_sp._MAG_01__testmultiplegenomes.RAST.CDS.2487 and Phyllobacterium_sp._MAG_01__testmultiplegenomes.RAST.CDS.2485 | -
rxn08287_c0: cytochrome oxidase bd (menaquinol-8: 2 protons) (periplasm) | 0.5 O2 [cytosol_0] + 2 H+ [cytosol_0] + Menaquinol 8 [cytosol_0] → H2O [cytosol_0] + 2 H+ [extracellular_0] + Menaquinone 8 [cytosol_0] | several | - | (Phyllobacterium_sp._MAG_01__testmultiplegenomes.RAST.CDS.596 or Phyllobacterium_sp._MAG_01__testmultiplegenomes.RAST.CDS.2608) or Phyllobacterium_sp._MAG_01__testmultiplegenomes.RAST.CDS.1283 or Phyllobacterium_sp._MAG_01__testmultiplegenomes.RAST.CDS.1292 or (Phyllobacterium_sp._MAG_01__testmultiplegenomes.RAST.CDS.595 or Phyllobacterium_sp._MAG_01__testmultiplegenomes.RAST.CDS.2607) or Phyllobacterium_sp._MAG_01__testmultiplegenomes.RAST.CDS.349 or Phyllobacterium_sp._MAG_01__testmultiplegenomes.RAST.CDS.1293 | -
rxn05656_c0: sulfoacetate transport via ABC system | H2O [cytosol_0] + ATP [cytosol_0] + Sulfoacetate [extracellular_0] → ADP [cytosol_0] + Phosphate [cytosol_0] + H+ [cytosol_0] + Sulfoacetate [cytosol_0] | several | - | (Phyllobacterium_sp._MAG_01__testmultiplegenomes.RAST.CDS.2487 and Phyllobacterium_sp._MAG_01__testmultiplegenomes.RAST.CDS.2485) or Phyllobacterium_sp._MAG_01__testmultiplegenomes.RAST.CDS.249 or Phyllobacterium_sp._MAG_01__testmultiplegenomes.RAST.CDS.250 | -
rxn05538_c0: Dipeptide transport via ABC system (gly-pro-L) | H2O [cytosol_0] + ATP [cytosol_0] + gly-pro-L [extracellular_0] → ADP [cytosol_0] + Phosphate [cytosol_0] + H+ [cytosol_0] + gly-pro-L [cytosol_0] | several | 3.A.1.5.- | Phyllobacterium_sp._MAG_01__testmultiplegenomes.RAST.CDS.2902 or Phyllobacterium_sp._MAG_01__testmultiplegenomes.RAST.CDS.963 or (Phyllobacterium_sp._MAG_01__testmultiplegenomes.RAST.CDS.967 or Phyllobacterium_sp._MAG_01__testmultiplegenomes.RAST.CDS.1979) | -
rxn10043_c0: cytochrome-c oxidase (H+/e- = 2) | 0.5 O2 [cytosol_0] + 6 H+ [cytosol_0] + 2 Cytochrome c2+ [cytosol_0] → H2O [cytosol_0] + 4 H+ [extracellular_0] + 2 Cytochrome c3+ [cytosol_0] | several | 1.9.3.1 | Phyllobacterium_sp._MAG_01__testmultiplegenomes.RAST.CDS.3349 and Phyllobacterium_sp._MAG_01__testmultiplegenomes.RAST.CDS.3345 and Phyllobacterium_sp._MAG_01__testmultiplegenomes.RAST.CDS.3344 | -
rxn05176_c0: thiosulfate transport via ABC system | H2O [cytosol_0] + ATP [cytosol_0] + H2S2O3 [extracellular_0] → ADP [cytosol_0] + Phosphate [cytosol_0] + H+ [cytosol_0] + H2S2O3 [cytosol_0] | several | 3.6.3.25, 7.3.2.d | (Phyllobacterium_sp._MAG_01__testmultiplegenomes.RAST.CDS.1102 or Phyllobacterium_sp._MAG_01__testmultiplegenomes.RAST.CDS.4147) or (Phyllobacterium_sp._MAG_01__testmultiplegenomes.RAST.CDS.1103 or Phyllobacterium_sp._MAG_01__testmultiplegenomes.RAST.CDS.4150 or Phyllobacterium_sp._MAG_01__testmultiplegenomes.RAST.CDS.1099) | -
rxn08869_c0: maltohexaose transport via ABC system (periplasm) | H2O [cytosol_0] + ATP [cytosol_0] + Maltohexaose [extracellular_0] → ADP [cytosol_0] + Phosphate [cytosol_0] + H+ [cytosol_0] + Maltohexaose [cytosol_0] | several | - | Phyllobacterium_sp._MAG_01__testmultiplegenomes.RAST.CDS.940 or Phyllobacterium_sp._MAG_01__testmultiplegenomes.RAST.CDS.1494 or Phyllobacterium_sp._MAG_01__testmultiplegenomes.RAST.CDS.1859 or Phyllobacterium_sp._MAG_01__testmultiplegenomes.RAST.CDS.2098 or Phyllobacterium_sp._MAG_01__testmultiplegenomes.RAST.CDS.3810 | -
rxn12849_c0: Gly-Leu ABC transporters | H2O [cytosol_0] + ATP [cytosol_0] + Gly-Leu [extracellular_0] → ADP [cytosol_0] + Phosphate [cytosol_0] + H+ [cytosol_0] + Gly-Leu [cytosol_0] | several | 3.A.1.5.- | Phyllobacterium_sp._MAG_01__testmultiplegenomes.RAST.CDS.2902 or Phyllobacterium_sp._MAG_01__testmultiplegenomes.RAST.CDS.963 or (Phyllobacterium_sp._MAG_01__testmultiplegenomes.RAST.CDS.967 or Phyllobacterium_sp._MAG_01__testmultiplegenomes.RAST.CDS.1979) | -
rxn05179_c0: nonpolar amino acid transporting ATPase | H2O [cytosol_0] + ATP [cytosol_0] + L-Isoleucine [extracellular_0] → ADP [cytosol_0] + Phosphate [cytosol_0] + H+ [cytosol_0] + L-Isoleucine [cytosol_0] | several | 3.6.3.22 | (Phyllobacterium_sp._MAG_01__testmultiplegenomes.RAST.CDS.1406 or Phyllobacterium_sp._MAG_01__testmultiplegenomes.RAST.CDS.3324 or Phyllobacterium_sp._MAG_01__testmultiplegenomes.RAST.CDS.3911) or Phyllobacterium_sp._MAG_01__testmultiplegenomes.RAST.CDS.1844 or Phyllobacterium_sp._MAG_01__testmultiplegenomes.RAST.CDS.3912 or Phyllobacterium_sp._MAG_01__testmultiplegenomes.RAST.CDS.3326 or Phyllobacterium_sp._MAG_01__testmultiplegenomes.RAST.CDS.1408 or (Phyllobacterium_sp._MAG_01__testmultiplegenomes.RAST.CDS.3325 or Phyllobacterium_sp._MAG_01__testmultiplegenomes.RAST.CDS.3910 or Phyllobacterium_sp._MAG_01__testmultiplegenomes.RAST.CDS.3661 or Phyllobacterium_sp._MAG_01__testmultiplegenomes.RAST.CDS.1405) or Phyllobacterium_sp._MAG_01__testmultiplegenomes.RAST.CDS.1404 or (Phyllobacterium_sp._MAG_01__testmultiplegenomes.RAST.CDS.1407 or Phyllobacterium_sp._MAG_01__testmultiplegenomes.RAST.CDS.1842) or (Phyllobacterium_sp._MAG_01__testmultiplegenomes.RAST.CDS.3322 or Phyllobacterium_sp._MAG_01__testmultiplegenomes.RAST.CDS.1843 or Phyllobacterium_sp._MAG_01__testmultiplegenomes.RAST.CDS.3913) or Phyllobacterium_sp._MAG_01__testmultiplegenomes.RAST.CDS.1845 | -
rxn05244_c0: Branched chain amino acid:H+ symporter (Isoleucine) | H+ [extracellular_0] + L-Isoleucine [extracellular_0] ⇌ L-Isoleucine [cytosol_0] + H+ [cytosol_0] | several | - | unknown gene | -
rxn05149_c0: ABC type manganese permease complex | H2O [cytosol_0] + ATP [cytosol_0] + Mn2+ [extracellular_0] → ADP [cytosol_0] + Phosphate [cytosol_0] + Mn2+ [cytosol_0] + H+ [cytosol_0] | several | 3.6.3.35, 3.A.1.15.-, 7.2.2.c | Phyllobacterium_sp._MAG_01__testmultiplegenomes.RAST.CDS.4339 and Phyllobacterium_sp._MAG_01__testmultiplegenomes.RAST.CDS.4337 and Phyllobacterium_sp._MAG_01__testmultiplegenomes.RAST.CDS.4338 and Phyllobacterium_sp._MAG_01__testmultiplegenomes.RAST.CDS.4340 | -
rxn05187_c0: Vitamin ABC transport | H2O [cytosol_0] + ATP [cytosol_0] + Vitamin B12 [extracellular_0] → ADP [cytosol_0] + Phosphate [cytosol_0] + H+ [cytosol_0] + Vitamin B12 [cytosol_0] | several | - | Phyllobacterium_sp._MAG_01__testmultiplegenomes.RAST.CDS.259 or Phyllobacterium_sp._MAG_01__testmultiplegenomes.RAST.CDS.258 | -
rxn05534_c0: Dipeptide transport via ABC system (gly-glu) | H2O [cytosol_0] + ATP [cytosol_0] + gly-glu-L [extracellular_0] → ADP [cytosol_0] + Phosphate [cytosol_0] + H+ [cytosol_0] + gly-glu-L [cytosol_0] | several | - | Phyllobacterium_sp._MAG_01__testmultiplegenomes.RAST.CDS.2902 or Phyllobacterium_sp._MAG_01__testmultiplegenomes.RAST.CDS.963 or (Phyllobacterium_sp._MAG_01__testmultiplegenomes.RAST.CDS.1979 or Phyllobacterium_sp._MAG_01__testmultiplegenomes.RAST.CDS.967) | -
rxn05621_c0: methanesulfonate transport via ABC system | H2O [cytosol_0] + ATP [cytosol_0] + methanesulfonate [extracellular_0] → ADP [cytosol_0] + Phosphate [cytosol_0] + H+ [cytosol_0] + methanesulfonate [cytosol_0] | several | - | (Phyllobacterium_sp._MAG_01__testmultiplegenomes.RAST.CDS.2485 and Phyllobacterium_sp._MAG_01__testmultiplegenomes.RAST.CDS.2487) or Phyllobacterium_sp._MAG_01__testmultiplegenomes.RAST.CDS.249 or Phyllobacterium_sp._MAG_01__testmultiplegenomes.RAST.CDS.250 | -
rxn05540_c0: oligopeptide transporting ATPase | H2O [cytosol_0] + ATP [cytosol_0] + Ala-Gln [extracellular_0] → ADP [cytosol_0] + Phosphate [cytosol_0] + H+ [cytosol_0] + Ala-Gln [cytosol_0] | several | 3.6.3.23, 3.A.1.5.- | Phyllobacterium_sp._MAG_01__testmultiplegenomes.RAST.CDS.2902 or Phyllobacterium_sp._MAG_01__testmultiplegenomes.RAST.CDS.963 or (Phyllobacterium_sp._MAG_01__testmultiplegenomes.RAST.CDS.967 or Phyllobacterium_sp._MAG_01__testmultiplegenomes.RAST.CDS.1979) | -
rxn05197_c0: Uracil permease | H+ [extracellular_0] + Uracil [extracellular_0] ⇌ H+ [cytosol_0] + Uracil [cytosol_0] | several | 2.A.40.-.- | Phyllobacterium_sp._MAG_01__testmultiplegenomes.RAST.CDS.746 or Phyllobacterium_sp._MAG_01__testmultiplegenomes.RAST.CDS.2739 | -
rxn05155_c0: ATP phosphohydrolase polar amino acid importing | H2O [cytosol_0] + ATP [cytosol_0] + L-Glutamine [extracellular_0] → ADP [cytosol_0] + Phosphate [cytosol_0] + L-Glutamine [cytosol_0] + H+ [cytosol_0] | several | 3.6.3.21, 7.4.2.1 | Phyllobacterium_sp._MAG_01__testmultiplegenomes.RAST.CDS.2111 | -
rxn09678_c0: L-glutamine reversible transport via proton symport | L-Glutamine [extracellular_0] + H+ [extracellular_0] ⇌ L-Glutamine [cytosol_0] + H+ [cytosol_0] | several | - | unknown gene | -
rxn05536_c0: Dipeptide transport via ABC system (met-ala) | H2O [cytosol_0] + ATP [cytosol_0] + met-L-ala-L [extracellular_0] → ADP [cytosol_0] + Phosphate [cytosol_0] + H+ [cytosol_0] + met-L-ala-L [cytosol_0] | several | 3.A.1.5.- | Phyllobacterium_sp._MAG_01__testmultiplegenomes.RAST.CDS.2902 or Phyllobacterium_sp._MAG_01__testmultiplegenomes.RAST.CDS.963 or (Phyllobacterium_sp._MAG_01__testmultiplegenomes.RAST.CDS.967 or Phyllobacterium_sp._MAG_01__testmultiplegenomes.RAST.CDS.1979) | -
rxn05168_c0: nonpolar amino acid transporting ATPase | H2O [cytosol_0] + ATP [cytosol_0] + L-Valine [extracellular_0] → ADP [cytosol_0] + Phosphate [cytosol_0] + H+ [cytosol_0] + L-Valine [cytosol_0] | several | 3.6.3.22 | (Phyllobacterium_sp._MAG_01__testmultiplegenomes.RAST.CDS.1406 or Phyllobacterium_sp._MAG_01__testmultiplegenomes.RAST.CDS.3911 or Phyllobacterium_sp._MAG_01__testmultiplegenomes.RAST.CDS.3324) or Phyllobacterium_sp._MAG_01__testmultiplegenomes.RAST.CDS.1844 or Phyllobacterium_sp._MAG_01__testmultiplegenomes.RAST.CDS.3912 or Phyllobacterium_sp._MAG_01__testmultiplegenomes.RAST.CDS.3326 or Phyllobacterium_sp._MAG_01__testmultiplegenomes.RAST.CDS.1408 or (Phyllobacterium_sp._MAG_01__testmultiplegenomes.RAST.CDS.3661 or Phyllobacterium_sp._MAG_01__testmultiplegenomes.RAST.CDS.3325 or Phyllobacterium_sp._MAG_01__testmultiplegenomes.RAST.CDS.3910 or Phyllobacterium_sp._MAG_01__testmultiplegenomes.RAST.CDS.1405) or Phyllobacterium_sp._MAG_01__testmultiplegenomes.RAST.CDS.1404 or (Phyllobacterium_sp._MAG_01__testmultiplegenomes.RAST.CDS.1842 or Phyllobacterium_sp._MAG_01__testmultiplegenomes.RAST.CDS.1407) or (Phyllobacterium_sp._MAG_01__testmultiplegenomes.RAST.CDS.3913 or Phyllobacterium_sp._MAG_01__testmultiplegenomes.RAST.CDS.3322 or Phyllobacterium_sp._MAG_01__testmultiplegenomes.RAST.CDS.1843) or Phyllobacterium_sp._MAG_01__testmultiplegenomes.RAST.CDS.1845 | -
rxn05669_c0: L-valine transport in via proton symport | L-Valine [extracellular_0] + H+ [extracellular_0] ⇌ L-Valine [cytosol_0] + H+ [cytosol_0] | several | - | unknown gene | -
rxn05546_c0: Dipeptide transport via ABC system (gly-asn) | H2O [cytosol_0] + ATP [cytosol_0] + gly-asn-L [extracellular_0] → ADP [cytosol_0] + Phosphate [cytosol_0] + H+ [cytosol_0] + gly-asn-L [cytosol_0] | several | 3.A.1.5.- | Phyllobacterium_sp._MAG_01__testmultiplegenomes.RAST.CDS.2902 or Phyllobacterium_sp._MAG_01__testmultiplegenomes.RAST.CDS.963 or (Phyllobacterium_sp._MAG_01__testmultiplegenomes.RAST.CDS.1979 or Phyllobacterium_sp._MAG_01__testmultiplegenomes.RAST.CDS.967) | -
rxn10570_c0: Methanol diffusion | Methanol [extracellular_0] ⇌ Methanol [cytosol_0] | several | - | unknown gene | -
rxn05206_c0: Potassium uptake | K+ [cytosol_0] → K+ [extracellular_0] | several | 1.A.1.-.- | Phyllobacterium_sp._MAG_01__testmultiplegenomes.RAST.CDS.2182 | -
rxn05543_c0: oligopeptide transporting ATPase | H2O [cytosol_0] + ATP [cytosol_0] + Ala-His [extracellular_0] → ADP [cytosol_0] + Phosphate [cytosol_0] + H+ [cytosol_0] + Ala-His [cytosol_0] | several | 3.6.3.23, 3.A.1.5.- | Phyllobacterium_sp._MAG_01__testmultiplegenomes.RAST.CDS.2902 or Phyllobacterium_sp._MAG_01__testmultiplegenomes.RAST.CDS.963 or (Phyllobacterium_sp._MAG_01__testmultiplegenomes.RAST.CDS.1979 or Phyllobacterium_sp._MAG_01__testmultiplegenomes.RAST.CDS.967) | -
rxn10415_c0: L-cystine transport via ABC system | H2O [cytosol_0] + ATP [cytosol_0] + L-Cystine [extracellular_0] ⇌ ADP [cytosol_0] + Phosphate [cytosol_0] + H+ [cytosol_0] + L-Cystine [cytosol_0] | several | 3.A.1.3.- | Phyllobacterium_sp._MAG_01__testmultiplegenomes.RAST.CDS.2095 or (Phyllobacterium_sp._MAG_01__testmultiplegenomes.RAST.CDS.1427 or Phyllobacterium_sp._MAG_01__testmultiplegenomes.RAST.CDS.2096) or Phyllobacterium_sp._MAG_01__testmultiplegenomes.RAST.CDS.2097 | -
rxn30453_c0: 2-Aminoethylphosphonate transport via ABC system | H2O [cytosol_0] + ATP [cytosol_0] + Ciliatine [extracellular_0] → ADP [cytosol_0] + Phosphate [cytosol_0] + H+ [cytosol_0] + Ciliatine [cytosol_0] | several | - | Phyllobacterium_sp._MAG_01__testmultiplegenomes.RAST.CDS.2017 or Phyllobacterium_sp._MAG_01__testmultiplegenomes.RAST.CDS.2016 or Phyllobacterium_sp._MAG_01__testmultiplegenomes.RAST.CDS.2015 | -
rxn08070_c0: Adenosylcobalamin transport via ABC system (periplasm) | H2O [cytosol_0] + ATP [cytosol_0] + Calomide [extracellular_0] → ADP [cytosol_0] + Phosphate [cytosol_0] + H+ [cytosol_0] + Calomide [cytosol_0] | several | 3.6.3.33 | Phyllobacterium_sp._MAG_01__testmultiplegenomes.RAST.CDS.258 or Phyllobacterium_sp._MAG_01__testmultiplegenomes.RAST.CDS.259 | -
rxn08098_c0: D-alanyl-D-alanine (DalaDala) transport via ABC system (periplasm) | H2O [cytosol_0] + ATP [cytosol_0] + Ala-Ala [extracellular_0] → ADP [cytosol_0] + Phosphate [cytosol_0] + H+ [cytosol_0] + Ala-Ala [cytosol_0] | several | 3.6.3.23 | (Phyllobacterium_sp._MAG_01__testmultiplegenomes.RAST.CDS.3771 or Phyllobacterium_sp._MAG_01__testmultiplegenomes.RAST.CDS.326) or (Phyllobacterium_sp._MAG_01__testmultiplegenomes.RAST.CDS.1054 or Phyllobacterium_sp._MAG_01__testmultiplegenomes.RAST.CDS.1723 or Phyllobacterium_sp._MAG_01__testmultiplegenomes.RAST.CDS.965) or Phyllobacterium_sp._MAG_01__testmultiplegenomes.RAST.CDS.1725 or (Phyllobacterium_sp._MAG_01__testmultiplegenomes.RAST.CDS.1721 or Phyllobacterium_sp._MAG_01__testmultiplegenomes.RAST.CDS.3607 or Phyllobacterium_sp._MAG_01__testmultiplegenomes.RAST.CDS.3266 or Phyllobacterium_sp._MAG_01__testmultiplegenomes.RAST.CDS.325) or Phyllobacterium_sp._MAG_01__testmultiplegenomes.RAST.CDS.1722 or Phyllobacterium_sp._MAG_01__testmultiplegenomes.RAST.CDS.1724 or Phyllobacterium_sp._MAG_01__testmultiplegenomes.RAST.CDS.963 | -
rxn05148_c0: Heme transport via ABC system | ATP [cytosol_0] + H2O [cytosol_0] + Heme [extracellular_0] ⇌ Phosphate [cytosol_0] + Heme [cytosol_0] + H+ [cytosol_0] + ADP [cytosol_0] | several | - | unknown gene | -
rxn05308_c0: Pantothenate reversible transport via proton symport | PAN [extracellular_0] + H+ [extracellular_0] ⇌ H+ [cytosol_0] + PAN [cytosol_0] | several | - | unknown gene | -
rxn05307_c0: SERt2 | H+ [extracellular_0] + L-Serine [extracellular_0] ⇌ H+ [cytosol_0] + L-Serine [cytosol_0] | several | 2.A.42.-.- | unknown gene | -
rxn05300_c0: THRt2 | H+ [extracellular_0] + L-Threonine [extracellular_0] ⇌ H+ [cytosol_0] + L-Threonine [cytosol_0] | several | - | unknown gene | -
rxn05496_c0: L-alanine transport in via proton symport | L-Alanine [extracellular_0] + H+ [extracellular_0] ⇌ H+ [cytosol_0] + L-Alanine [cytosol_0] | several | - | unknown gene | -
rxn05663_c0: L-tryptophan transport in via proton symport | H+ [extracellular_0] + L-Tryptophan [extracellular_0] ⇌ L-Tryptophan [cytosol_0] + H+ [cytosol_0] | several | 2.A.3.1.- | unknown gene | -
rxn05301_c0: TYRt6 | L-Tyrosine [extracellular_0] + H+ [extracellular_0] ⇌ H+ [cytosol_0] + L-Tyrosine [cytosol_0] | several | 2.A.3.1.- | unknown gene | -
rxn05582_c0: glycine transport in/out via proton symport | H+ [extracellular_0] + Glycine [extracellular_0] ⇌ Glycine [cytosol_0] + H+ [cytosol_0] | several | 2.A.3.1.- | unknown gene | -
rxn05310_c0: Nicotinate transport Plasma membrane | Niacin [extracellular_0] ⇌ Niacin [cytosol_0] | several | - | unknown gene | -
rxn09690_c0: L-cysteine reversible transport via proton symport | L-Cysteine [extracellular_0] + H+ [extracellular_0] ⇌ H+ [cytosol_0] + L-Cysteine [cytosol_0] | several | - | unknown gene | -
rxn09696_c0: S adenosylmethionine permease SAM3 | H+ [extracellular_0] + S-Adenosyl-L-methionine [extracellular_0] ⇌ H+ [cytosol_0] + S-Adenosyl-L-methionine [cytosol_0] | several | - | unknown gene | -
rxn09693_c0: Biotin uptake | BIOT [extracellular_0] + H+ [extracellular_0] ⇌ H+ [cytosol_0] + BIOT [cytosol_0] | several | - | unknown gene | -
rxn05645_c0: riboflavin transport in via proton symport | H+ [extracellular_0] + Riboflavin [extracellular_0] ⇌ H+ [cytosol_0] + Riboflavin [cytosol_0] | several | - | unknown gene | -
rxn05306_c0: PHEt6 | L-Phenylalanine [extracellular_0] + H+ [extracellular_0] ⇌ H+ [cytosol_0] + L-Phenylalanine [cytosol_0] | several | 2.A.3.1.- | unknown gene | -
rxn05508_c0: L-asparagine transport in via proton symport | L-Asparagine [extracellular_0] + H+ [extracellular_0] ⇌ H+ [cytosol_0] + L-Asparagine [cytosol_0] | several | - | unknown gene | -
rxn05255_c0: folate transport via proton simport | H+ [extracellular_0] + Folate [extracellular_0] ⇌ H+ [cytosol_0] + Folate [cytosol_0] | several | - | unknown gene | -
rxn12666_c0: Pyridoxal transport | Pyridoxal [extracellular_0] ⇌ Pyridoxal [cytosol_0] | several | - | unknown gene | -
rxn12549_c0: 4-Hydroxybenzoate transport via proton symport | 4-Hydroxybenzoate [extracellular_0] + H+ [extracellular_0] → 4-Hydroxybenzoate [cytosol_0] + H+ [cytosol_0] | several | - | unknown gene | -
rxn13360_c0: NADP transporter | NADP [extracellular_0] → NADP [cytosol_0] | several | - | unknown gene | -
rxn05200_c0: Transport of thymidine extracellular | Thymidine [extracellular_0] + H+ [extracellular_0] → H+ [cytosol_0] + Thymidine [cytosol_0] | several | - | unknown gene | -
rxn10163_c0: Tetradecanoate transport via proton symport | H+ [extracellular_0] + Myristic acid [extracellular_0] → Myristic acid [cytosol_0] + H+ [cytosol_0] | several | - | unknown gene | -
rxn08318_c0: Fatty acid (dodecanoate) transport via facilitated irreversible diffusion (extracellular to periplasm) | ddca [extracellular_0] → ddca [cytosol_0] | several | - | unknown gene | -
rxn07917_c0: 1,2 diacylglycerol transport via flipping (periplasm to cytoplasm, n-C18:0) | 1,2-Diacyl-sn-glycerol dioctadecanoyl [extracellular_0] → 1,2-Diacyl-sn-glycerol dioctadecanoyl [cytosol_0] | several | - | unknown gene | -
rxn13778_c0: S-Adenosyl-L-homocysteine transporter | S-Ribosylhomocysteine [cytosol_0] → S-Ribosylhomocysteine [extracellular_0] | several | - | unknown gene | -
rxn09702_c0: GABA specific permease | 5-Aminolevulinate [extracellular_0] + H+ [extracellular_0] → 5-Aminolevulinate [cytosol_0] + H+ [cytosol_0] | several | - | unknown gene | -
rxn05519_c0: chorismate transport in/out via proton symport | H+ [extracellular_0] + Chorismate [extracellular_0] → Chorismate [cytosol_0] + H+ [cytosol_0] | several | - | unknown gene | -
rxn05514_c0: calcium transport in/out via proton antiporter | H+ [cytosol_0] + Ca2+ [extracellular_0] → Ca2+ [cytosol_0] + H+ [extracellular_0] | several | 2.A.19.-.- | unknown gene | -
rxn10832_c0: CoA transporter | CoA [extracellular_0] → CoA [cytosol_0] | several | - | unknown gene | -
rxn08304_c0: M-diaminopimelic acid ABC transport (periplasm) | meso-2,6-Diaminopimelate [extracellular_0] + ATP [cytosol_0] + H2O [cytosol_0] → meso-2,6-Diaminopimelate [cytosol_0] + Phosphate [cytosol_0] + ADP [cytosol_0] + H+ [cytosol_0] | several | 7.4.2.- | unknown gene | -
rxn05528_c0: Copper transporting ATPase | H2O [cytosol_0] + ATP [cytosol_0] + Cu2+ [cytosol_0] → ADP [cytosol_0] + Phosphate [cytosol_0] + Cu2+ [extracellular_0] + H+ [cytosol_0] | several | 3.6.3.-, 3.6.3.4, 3.A.3.-.- | Phyllobacterium_sp._MAG_01__testmultiplegenomes.RAST.CDS.3321 or Phyllobacterium_sp._MAG_01__testmultiplegenomes.RAST.CDS.2429 | -
rxn10481_c0: Copper transport via ABC system | H2O [cytosol_0] + ATP [cytosol_0] + Cu2+ [extracellular_0] → ADP [cytosol_0] + Phosphate [cytosol_0] + Cu2+ [cytosol_0] + H+ [cytosol_0] | several | - | Phyllobacterium_sp._MAG_01__testmultiplegenomes.RAST.CDS.2429 or Phyllobacterium_sp._MAG_01__testmultiplegenomes.RAST.CDS.3321 | -
rxn14416_c0: cytochrome-c oxidase (2 protons translocated) | 6 H+ [cytosol_0] + 0.5 O2 [cytosol_0] + Cytochrome-C-red [cytosol_0] → Cytochrome-C-ox [cytosol_0] + H2O [cytosol_0] + 4 H+ [extracellular_0] | several | - | unknown gene | -
rxn14412_c0: cytochrome-c reductase (ubiquinol: 2 protons) | 2 Cytochrome-C-ox [cytosol_0] + Ubiquinol-8 [cytosol_0] → Ubiquinone-8 [cytosol_0] + 2 H+ [extracellular_0] + 2 Cytochrome-C-red [cytosol_0] | several | - | unknown gene | -
rxn05298_c0: Na plus glutamate symport | L-Glutamate [extracellular_0] + Na+ [extracellular_0] ⇌ L-Glutamate [cytosol_0] + Na+ [cytosol_0] | several | - | Phyllobacterium_sp._MAG_01__testmultiplegenomes.RAST.CDS.895 | -
rxn05297_c0: GLUt2 | L-Glutamate [cytosol_0] + H+ [cytosol_0] → L-Glutamate [extracellular_0] + H+ [extracellular_0] | several | - | Phyllobacterium_sp._MAG_01__testmultiplegenomes.RAST.CDS.895 | -
rxn05146_c0: ATP phosphohydrolase polar amino acid importing | H2O [cytosol_0] + ATP [cytosol_0] + L-Glutamate [extracellular_0] → ADP [cytosol_0] + Phosphate [cytosol_0] + L-Glutamate [cytosol_0] + H+ [cytosol_0] | several | 3.6.3.21 | Phyllobacterium_sp._MAG_01__testmultiplegenomes.RAST.CDS.610 or Phyllobacterium_sp._MAG_01__testmultiplegenomes.RAST.CDS.612 or Phyllobacterium_sp._MAG_01__testmultiplegenomes.RAST.CDS.611 or Phyllobacterium_sp._MAG_01__testmultiplegenomes.RAST.CDS.613 | -
rxn05150_c0: zinc transport via ABC system | H2O [cytosol_0] + ATP [cytosol_0] + Zn2+ [extracellular_0] → ADP [cytosol_0] + Phosphate [cytosol_0] + Zn2+ [cytosol_0] + H+ [cytosol_0] | several | 3.A.1.15.-, 7.2.2.s | (Phyllobacterium_sp._MAG_01__testmultiplegenomes.RAST.CDS.3847 or Phyllobacterium_sp._MAG_01__testmultiplegenomes.RAST.CDS.3821) or (Phyllobacterium_sp._MAG_01__testmultiplegenomes.RAST.CDS.3846 or Phyllobacterium_sp._MAG_01__testmultiplegenomes.RAST.CDS.3822) or (Phyllobacterium_sp._MAG_01__testmultiplegenomes.RAST.CDS.3845 or Phyllobacterium_sp._MAG_01__testmultiplegenomes.RAST.CDS.3823) | -
rxn05315_c0: ZN2t4 | Zn2+ [cytosol_0] + H+ [extracellular_0] + K+ [extracellular_0] ⇌ Zn2+ [extracellular_0] + H+ [cytosol_0] + K+ [cytosol_0] | several | - | Phyllobacterium_sp._MAG_01__testmultiplegenomes.RAST.CDS.2425 or Phyllobacterium_sp._MAG_01__testmultiplegenomes.RAST.CDS.1850 | -
rxn05175_c0: spermidine transport via ABC system | H2O [cytosol_0] + ATP [cytosol_0] + Spermidine [extracellular_0] → ADP [cytosol_0] + Phosphate [cytosol_0] + H+ [cytosol_0] + Spermidine [cytosol_0] | several | 3.6.3.31 | Phyllobacterium_sp._MAG_01__testmultiplegenomes.RAST.CDS.297 or (Phyllobacterium_sp._MAG_01__testmultiplegenomes.RAST.CDS.784 or Phyllobacterium_sp._MAG_01__testmultiplegenomes.RAST.CDS.4099 or Phyllobacterium_sp._MAG_01__testmultiplegenomes.RAST.CDS.1528 or Phyllobacterium_sp._MAG_01__testmultiplegenomes.RAST.CDS.1422 or Phyllobacterium_sp._MAG_01__testmultiplegenomes.RAST.CDS.786 or Phyllobacterium_sp._MAG_01__testmultiplegenomes.RAST.CDS.317) or (Phyllobacterium_sp._MAG_01__testmultiplegenomes.RAST.CDS.1530 or Phyllobacterium_sp._MAG_01__testmultiplegenomes.RAST.CDS.685 or Phyllobacterium_sp._MAG_01__testmultiplegenomes.RAST.CDS.1687 or Phyllobacterium_sp._MAG_01__testmultiplegenomes.RAST.CDS.1419 or Phyllobacterium_sp._MAG_01__testmultiplegenomes.RAST.CDS.3245 or Phyllobacterium_sp._MAG_01__testmultiplegenomes.RAST.CDS.315 or Phyllobacterium_sp._MAG_01__testmultiplegenomes.RAST.CDS.4096) or (Phyllobacterium_sp._MAG_01__testmultiplegenomes.RAST.CDS.4097 or Phyllobacterium_sp._MAG_01__testmultiplegenomes.RAST.CDS.3246 or Phyllobacterium_sp._MAG_01__testmultiplegenomes.RAST.CDS.1531 or Phyllobacterium_sp._MAG_01__testmultiplegenomes.RAST.CDS.1420 or Phyllobacterium_sp._MAG_01__testmultiplegenomes.RAST.CDS.298 or Phyllobacterium_sp._MAG_01__testmultiplegenomes.RAST.CDS.314) or (Phyllobacterium_sp._MAG_01__testmultiplegenomes.RAST.CDS.1529 or Phyllobacterium_sp._MAG_01__testmultiplegenomes.RAST.CDS.1421 or Phyllobacterium_sp._MAG_01__testmultiplegenomes.RAST.CDS.3247 or Phyllobacterium_sp._MAG_01__testmultiplegenomes.RAST.CDS.4098 or Phyllobacterium_sp._MAG_01__testmultiplegenomes.RAST.CDS.1685 or Phyllobacterium_sp._MAG_01__testmultiplegenomes.RAST.CDS.316) | -
rxn05652_c0: spermidine transport in via proton antiport | Spermidine [cytosol_0] + H+ [extracellular_0] ⇌ H+ [cytosol_0] + Spermidine [extracellular_0] | several | - | unknown gene | -
rxn05151_c0: ATP phosphohydrolase polar amino acid importing | H2O [cytosol_0] + ATP [cytosol_0] + L-Lysine [extracellular_0] → ADP [cytosol_0] + Phosphate [cytosol_0] + L-Lysine [cytosol_0] + H+ [cytosol_0] | several | 3.6.3.21 | Phyllobacterium_sp._MAG_01__testmultiplegenomes.RAST.CDS.1927 | -
rxn05305_c0: L lysine transport out via proton antiport reversible | L-Lysine [cytosol_0] + H+ [extracellular_0] ⇌ L-Lysine [extracellular_0] + H+ [cytosol_0] | several | - | Phyllobacterium_sp._MAG_01__testmultiplegenomes.RAST.CDS.1804 or Phyllobacterium_sp._MAG_01__testmultiplegenomes.RAST.CDS.991 | -
rxn08924_c0: Mg2 plus importing ATPase | H2O [cytosol_0] + ATP [cytosol_0] + Mg [extracellular_0] → ADP [cytosol_0] + Phosphate [cytosol_0] + H+ [cytosol_0] + Mg [cytosol_0] | several | 3.6.3.2, 7.2.2.m | unknown gene | -
rxn05616_c0: magnesium transport in/out via permease (no H+) | Mg [cytosol_0] ⇌ Mg [extracellular_0] | several | 1.A.35.-.- | Phyllobacterium_sp._MAG_01__testmultiplegenomes.RAST.CDS.97 | -